# cocaine pharmacodynamics pathway

Organism: Heterocephalus glaber
Source: Rat Genome Database Pathway Ontology annotations
Evidence codes: ISO sequence orthology

The pathway of cocaine-target interaction and of the biochemical or physiological responses to drug. Cocaine has few medical uses, mostly as local anesthetic during surgery. Genetic variations can cause differences in the response of the organism to the drug.

Genes annotated directly: ISO from SMPDB (29):
Fxyd2 Atp1b4 Grin2a Pomc Cacna1a LOC101721060 Slc6a3 Cacna2d2 Kcnip2 Grin3a Atp1a1 Slc6a4 Atp1b2 Kcnd2 Grin1 Atp1b1 Atp1b3 Htr1a Chrnb2 Chrna4 Scn1b Cacnb1 Pcsk2 Scn10a Slc6a2
Atp1a3 Drd1 Oprm1 Adra1a

Identifier: PW:0002535
Parent terms: is a cocaine drug pathway
